Pathway: Lipopolysaccharide biosynthesis - Desulfobulbus oligotrophicus
KEGG pathway dog00540
Organism: Desulfobulbus oligotrophicus (Prokaryotes > Bacteria > Thermodesulfobacteriota > Desulfobulbus)
Derived from the reference map by orthology, which does not show that the pathway is active here.
Class: Metabolism > Glycan biosynthesis and metabolism

KDO2-lipid A biosynthesis, Raetz pathway, LpxL-LpxM type (module M00060, partly present)
1) UDP-N-acetyl-alpha-D-glucosamine => UDP-3-O-(3-hydroxytetradecanoyl)-N-acetylglucosamine. (3R)-3-Hydroxytetradecanoyl-[acyl-carrier protein] + UDP-N-acetyl-alpha-D-glucosamine <=> Acyl-carrier protein + UDP-3-O-(3-hydroxytetradecanoyl)-N-acetylglucosamine (R04567, EC 2.3.1.129). Catalysed by UDP-N-acetylglucosamine acyltransferase: lpxA (HP555_13185).
2) UDP-3-O-(3-hydroxytetradecanoyl)-N-acetylglucosamine => UDP-3-O-(3-hydroxytetradecanoyl)-D-glucosamine. UDP-3-O-(3-hydroxytetradecanoyl)-N-acetylglucosamine + H2O <=> UDP-3-O-(3-hydroxytetradecanoyl)-D-glucosamine + Acetate (R04587, EC 3.5.1.108). Catalysed by UDP-3-O-[3-hydroxymyristoyl] N-acetylglucosamine deacetylase: HP555_11530.
3) UDP-3-O-(3-hydroxytetradecanoyl)-D-glucosamine => UDP-2,3-bis(3-hydroxytetradecanoyl)glucosamine. UDP-3-O-(3-hydroxytetradecanoyl)-D-glucosamine + (3R)-3-Hydroxytetradecanoyl-[acyl-carrier protein] <=> UDP-2,3-bis(3-hydroxytetradecanoyl)glucosamine + Acyl-carrier protein (R04550, EC 2.3.1.191). Catalysed by UDP-3-O-[3-hydroxymyristoyl] glucosamine N-acyltransferase: lpxD (HP555_13195).
4) UDP-2,3-bis(3-hydroxytetradecanoyl)glucosamine => Lipid X. UDP-2,3-bis(3-hydroxytetradecanoyl)glucosamine + H2O <=> UMP + Lipid X (R04549, EC 3.6.1.54). Catalysed by UDP-2,3-diacylglucosamine hydrolase: lpxI (HP555_13180).
5) UDP-2,3-bis(3-hydroxytetradecanoyl)glucosamine + Lipid X => Lipid A disaccharide. UDP-2,3-bis(3-hydroxytetradecanoyl)glucosamine + Lipid X <=> UDP + Lipid A disaccharide (R04606, EC 2.4.1.182). Catalysed by lipid-A-disaccharide synthase: lpxB (HP555_11570).
6) Lipid A disaccharide => 2,3,2'3'-Tetrakis(3-hydroxytetradecanoyl)-D-glucosaminyl-1,6-beta-D-glucosamine 1,4'-bisphosphate. ATP + Lipid A disaccharide <=> ADP + 2,3,2'3'-Tetrakis(3-hydroxytetradecanoyl)-D-glucosaminyl-1,6-beta-D-glucosamine 1,4'-bisphosphate (R04657, EC 2.7.1.130). Catalysed by tetraacyldisaccharide 4'-kinase: lpxK (HP555_11535).
7) 2,3,2'3'-Tetrakis(3-hydroxytetradecanoyl)-D-glucosaminyl-1,6-beta-D-glucosamine 1,4'-bisphosphate => 3-Deoxy-D-manno-octulosonyl-lipid IV(A). 2,3,2'3'-Tetrakis(3-hydroxytetradecanoyl)-D-glucosaminyl-1,6-beta-D-glucosamine 1,4'-bisphosphate + CMP-3-deoxy-D-manno-octulosonate <=> 3-Deoxy-D-manno-octulosonyl-lipid IV(A) + CMP (R04658, EC 2.4.99.12). Catalysed by 3-deoxy-D-manno-octulosonic-acid transferase: HP555_12625, HP555_12985.
8) 3-Deoxy-D-manno-octulosonyl-lipid IV(A) => KDO2-lipid IVA. 3-Deoxy-D-manno-octulosonyl-lipid IV(A) + CMP-3-deoxy-D-manno-octulosonate <=> KDO2-lipid IVA + CMP (R05074, EC 2.4.99.13). Catalysed by 3-deoxy-D-manno-octulosonic-acid transferase: HP555_12625, HP555_12985.
9) KDO2-lipid IVA => Lauroyl-KDO2-lipid IV(A). Reaction R05146. No gene is listed for this step.
10) Lauroyl-KDO2-lipid IV(A) => KDO2-lipid A. Reaction R05075. No gene is listed for this step.

Further reactions
  3-Deoxy-D-manno-octulosonyl-lipid IV(A) + CMP-3-deoxy-D-manno-octulosonate <=> Di[3-deoxy-D-manno-octulosonyl]-lipid IV(A) + CMP (R06285, EC 2.4.99.13). Catalysed by 3-deoxy-D-manno-octulosonic-acid transferase: HP555_12625, HP555_12985.

Other genes on the map
  HP555_05260: glycosyltransferase family 9 protein [K02841; EC 2.4.99.23]
  waaF (HP555_10585): lipopolysaccharide heptosyltransferase II [K02843; EC 2.4.99.24]
